Organism: Selenomonas ruminantium sub lactilytica TAM6421, genome GCF_000284095.1 (Negativicutes); 5 of 12 orthologous groups of one pathway present.

- RlmH, 23S rRNA pseudoU1915 N3-methylase RlmH (COG1576; EC 2.1.1.177): SELR_RS00735 (WP_014423281.1, 159 aa)
  pseudouridine(1915) in 23S rRNA + S-adenosyl-L-methionine = N(3)-methylpseudouridine(1915) in 23S rRNA + S-adenosyl-L-homocysteine + H(+)
- RlmN, 23S rRNA A2503 and tRNA A37 adenine C2-methylase RlmN (COG0820; EC 2.1.1.192): SELR_RS08925 (WP_014424900.1, 348 aa)
  (1) adenosine(2503) in 23S rRNA + 2 reduced [2Fe-2S]-[ferredoxin] + 2 S-adenosyl-L-methionine = 2-methyladenosine(2503) in 23S rRNA + 5'-deoxyadenosine + L-methionine + 2 oxidized [2Fe-2S]-[ferredoxin] + S-adenosyl-L-homocysteine. (2) adenosine(37) in tRNA + 2 reduced [2Fe-2S]-[ferredoxin] + 2 S-adenosyl-L-methionine = 2-methyladenosine(37) in tRNA + 5'-deoxyadenosine + L-methionine + 2 oxidized [2Fe-2S]-[ferredoxin] + S-adenosyl-L-homocysteine
- RlhA, 23S rRNA C2501 and tRNA U34 5'-hydroxylation protein RlhA/YrrN/YrrO (COG0826): SELR_RS04645 (WP_014424046.1, 649 aa), SELR_RS07585 (WP_014424627.1, 826 aa), SELR_RS07830 (WP_014424676.1, 410 aa)
- RluA, 23S rRNA- or tRNA-specific pseudouridine synthase RluA (COG0564; EC 5.4.99.28;EC 5.4.99.29): SELR_RS04610 (WP_014424039.1, 312 aa), SELR_RS05930 (WP_014424303.1, 295 aa)
  uridine(32) in tRNA = pseudouridine(32) in tRNA; uridine(746) in 23S rRNA = pseudouridine(746) in 23S rRNA
- MrnC, 23S rRNA maturation mini-RNase III (COG1939; EC 3.1.26.-): SELR_RS03995 (WP_014423916.1, 162 aa)
Not found in this genome: RlmE (COG0293), RlmF (COG3129), RlmJ (COG2961), RlmK (COG1092), RlmL (COG0116), RlmM (COG2933), YhaM (COG3481)

Pathway or system: 23S rRNA modification.
